Cobalamine/B12 biosynthesis in Candidatus Atelocyanobacterium thalassa isolate ALOHA

Genome GCF_000025125.1 (Cyanobacteriota); 19 of 24 orthologous groups present.

- CysG, Uroporphyrinogen-III C-methyltransferase (COG0007; EC 2.1.1.107): UCYN_RS00845 (WP_012953598.1, 247 aa), UCYN_RS04555 (WP_012954336.1, 504 aa)
- CobF, Precorrin-2 methylase (COG2243; EC 2.1.1.130): UCYN_RS01495 (WP_012953727.1, 237 aa)
- CobJ, Precorrin-3B methylase (COG1010; EC 2.1.1.131): UCYN_RS02210 (WP_012953871.1, 625 aa)
- CobM, Precorrin-4 methylase (COG2875; EC 2.1.1.133;EC 2.1.1.271): UCYN_RS05720 (WP_012954569.1, 260 aa)
- CobK, Precorrin-6x reductase (COG2099; EC 1.3.1.54): UCYN_RS05985 (WP_012954622.1, 257 aa)
- CobL, Precorrin-6B methylase 1 (COG2241; EC 2.1.1.132): UCYN_RS03605 (WP_012954148.1, 417 aa)
- CobL, Precorrin-6B methylase 2 (COG2242; EC 2.1.1.132): UCYN_RS03605 (WP_012954148.1, 417 aa)
- CobH, Precorrin-8X methylmutase CbiC/CobH (COG2082; EC 5.4.99.61): UCYN_RS03600 (WP_012954147.1, 208 aa)
- CobB, Cobyrinic acid a,c-diamide synthase (COG1797; EC 6.3.5.9;EC6.3.5.11): UCYN_RS05980 (WP_012954621.1, 472 aa)
- CobN, Cobalamin biosynthesis protein CobN, Mg-chelatase (COG1429; EC 6.6.1.2): UCYN_RS01725 (WP_012953772.1, 1332 aa), UCYN_RS04755 (WP_012954374.1, 1250 aa)
- BtuR, ATP:corrinoid adenosyltransferase (COG2109; EC 2.5.1.17): UCYN_RS01705 (WP_012953768.1, 205 aa)
- CobQ, Cobyric acid synthase (COG1492; EC 6.3.5.10): UCYN_RS03685 (WP_041487753.1, 494 aa)
- CbiB, Cobalamin biosynthesis protein CobD/CbiB (COG1270; EC 6.3.1.10): UCYN_RS04775 (WP_012954378.1, 327 aa)
- CobU, Adenosyl cobinamide kinase/adenosyl cobinamide phosphate guanylyltransferase (COG2087; EC 2.7.7.62;EC 2.7.1.156): UCYN_RS05405 (WP_012954505.1, 182 aa)
- CobS, Cobalamin synthase CobS (adenosylcobinamide-GDP ribazoletransferase) (COG0368; EC 2.7.8.26): UCYN_RS05845 (WP_012954594.1, 250 aa)
- SirB, Sirohydrochlorin ferrochelatase (COG2138; EC 4.99.1.3): UCYN_RS00850 (WP_012953599.1, 216 aa), UCYN_RS02530 (WP_012953934.1, 319 aa)
- CbiG, Cobalt-precorrin 5A hydrolase (COG2073; EC 3.7.1.12): UCYN_RS02210 (WP_012953871.1, 625 aa)
- CbiD, Cobalt-precorrin-5B methyltransferase (COG1903; EC 2.1.1.195): UCYN_RS00695 (WP_012953568.1, 376 aa)
- CobT, NaMN:DMB phosphoribosyltransferase (COG2038; EC 2.4.2.21): UCYN_RS01810 (WP_012953790.1, 366 aa)
Not found in this genome: CobT2 (COG4547), PduO (COG2096), CobY (COG2266), CbiK (COG4822), CbiZ (COG1865)
